Organism: Mus musculus
Category: Metabolic
Propagated by homology from PW000173

## Reactions
1. Transport: L-Carnitine [Mitochondrial Matrix] => L-Carnitine [Cytoplasm]; transporter: Solute carrier family 25 member 44 (Slc25a44)
2. 3-Hydroxyhexadecanoyl-CoA + NAD <=> 3-Oxohexadecanoyl-CoA + NADH + Hydrogen Ion; catalyst: Trifunctional enzyme, mitochondrial (Hadha), Hydroxyacyl-coenzyme A dehydrogenase, mitochondrial (Hadh); in Mitochondrial Matrix
3. 3-Hydroxytetradecanoyl-CoA [Mitochondrial Matrix] <=> (2E)-Tetradecenoyl-CoA [Mitochondrial Inner Membrane] + Water [Mitochondrial Matrix]; catalyst: Enoyl-CoA hydratase, mitochondrial (Echs1) in Mitochondrial Matrix, Trifunctional enzyme, mitochondrial (Hadha) in Mitochondrial Inner Membrane
4. 3-Hydroxytetradecanoyl-CoA [Mitochondrial Matrix] + NAD [Mitochondrial Inner Membrane] <=> 3-Oxotetradecanoyl-CoA [Mitochondrial Matrix] + NADH [Mitochondrial Matrix] + Hydrogen Ion [Mitochondrial Inner Membrane]; catalyst: Trifunctional enzyme, mitochondrial (Hadha) in Mitochondrial Inner Membrane, Hydroxyacyl-coenzyme A dehydrogenase, mitochondrial (Hadh) in Mitochondrial Matrix
5. Tetradecanoyl-CoA + electron-transfer flavoprotein => Reduced electron-transfer flavoprotein + (2E)-Tetradecenoyl-CoA; catalyst: Long-chain specific acyl-CoA dehydrogenase, mitochondrial (Acadl); in Mitochondrion
6. 3-Hydroxyhexadecanoyl-CoA <=> (2E)-Hexadecenoyl-CoA + Water; catalyst: Enoyl-CoA hydratase, mitochondrial (Echs1), Trifunctional enzyme, mitochondrial (Hadha) in Mitochondrial Inner Membrane; in Mitochondrial Matrix
7. Coenzyme A + Adenosine triphosphate + Stearic acid => Stearoyl-CoA + Adenosine monophosphate + Pyrophosphate; catalyst: Long-chain-fatty-acid--CoA ligase 1 (Acsl1); EC 6.2.1.3; in Mitochondrial Outer Membrane
8. L-Carnitine [Mitochondrial Inner Membrane] + Stearoyl-CoA [Mitochondrial Outer Membrane] <=> Coenzyme A [Mitochondrial Inner Membrane] + Stearoylcarnitine [Mitochondrial Inner Membrane]; catalyst: Carnitine O-palmitoyltransferase 2, mitochondrial (Cpt2) in Mitochondrial Inner Membrane, Carnitine O-palmitoyltransferase 1 in Mitochondrial Outer Membrane; EC 2.3.1.21
9. Transport: Stearoylcarnitine [Cytoplasm] => Stearoylcarnitine [Mitochondrial Matrix]; transporter: Solute carrier family 25 member 44 (Slc25a44)
10. electron-transfer flavoprotein + Stearoyl-CoA => (2E)-Octadecenoyl-CoA + Reduced electron-transfer flavoprotein; catalyst: Long-chain specific acyl-CoA dehydrogenase, mitochondrial (Acadl); EC 1.3.8.8; in Mitochondrion
11. Water [Mitochondrial Matrix] + (2E)-Octadecenoyl-CoA [Mitochondrial Inner Membrane] => (S)-Hydroxyoctadecanoyl-CoA [Mitochondrial Matrix]; catalyst: Trifunctional enzyme, mitochondrial (Hadha) in Mitochondrial Inner Membrane, Enoyl-CoA hydratase, mitochondrial (Echs1) in Mitochondrial Matrix; EC 4.2.1.17
12. (S)-Hydroxyoctadecanoyl-CoA [Mitochondrial Matrix] + NAD [Mitochondrial Inner Membrane] => 3-Oxooctadecanoyl-CoA [Mitochondrial Inner Membrane] + NADH [Mitochondrial Matrix] + Hydrogen Ion [Mitochondrial Inner Membrane]; catalyst: Hydroxyacyl-coenzyme A dehydrogenase, mitochondrial (Hadh) in Mitochondrial Matrix, Trifunctional enzyme, mitochondrial (Hadha) in Mitochondrial Inner Membrane; EC 1.1.1.35
13. Coenzyme A [Mitochondrial Inner Membrane] + 3-Oxooctadecanoyl-CoA [Mitochondrial Inner Membrane] => Palmityl-CoA [Mitochondrial Inner Membrane] + Acetyl-CoA [Mitochondrial Matrix]; catalyst: 3-ketoacyl-CoA thiolase, mitochondrial (Acaa2) in Mitochondrial Matrix, Trifunctional enzyme, mitochondrial (Hadha) in Mitochondrial Inner Membrane
14. Tetradecanoyl-CoA [Mitochondrial Matrix] + Acetyl-CoA [Mitochondrial Matrix] <=> Coenzyme A [Mitochondrial Inner Membrane] + 3-Oxohexadecanoyl-CoA [Mitochondrial Inner Membrane]; catalyst: 3-ketoacyl-CoA thiolase, mitochondrial (Acaa2) in Mitochondrial Matrix, Trifunctional enzyme, mitochondrial (Hadha) in Mitochondrial Inner Membrane; EC 2.3.1.16
15. Lauroyl-CoA [Mitochondrial Matrix] + Acetyl-CoA [Mitochondrial Matrix] => 3-Oxotetradecanoyl-CoA [Mitochondrial Matrix] + Coenzyme A [Mitochondrial Inner Membrane]; catalyst: Trifunctional enzyme, mitochondrial (Hadha) in Mitochondrial Inner Membrane, 3-ketoacyl-CoA thiolase, mitochondrial (Acaa2) in Mitochondrial Matrix; EC 2.3.1.16
16. electron-transfer flavoprotein + Palmityl-CoA => Reduced electron-transfer flavoprotein + (2E)-Hexadecenoyl-CoA; catalyst: Long-chain specific acyl-CoA dehydrogenase, mitochondrial (Acadl); EC 1.3.8.8; in Mitochondrion

## Linked pathways
Fatty Acid Elongation in Mitochondria (SMP0000054) via Stearic acid; Citric Acid Cycle (SMP0000057) via Acetyl-CoA; Mitochondrial Beta-Oxidation of Medium Chain Saturated Fatty Acids (SMP0000481) via Lauroyl-CoA; Fatty Acid Biosynthesis (SMP0000456) via Stearic acid

## Proteins
Hydroxyacyl-coenzyme A dehydrogenase, mitochondrial (Hadh, Q61425); Trifunctional enzyme subunit alpha, mitochondrial (Hadha, Q8BMS1); 3-ketoacyl-CoA thiolase, mitochondrial (Acaa2, Q8BWT1); Enoyl-CoA hydratase, mitochondrial (Echs1, Q8BH95); Long-chain-fatty-acid--CoA ligase 1 (Acsl1, P41216); Long-chain specific acyl-CoA dehydrogenase, mitochondrial (Acadl, P51174); Solute carrier family 25 member 44 (Slc25a44, Q8BGF9); Carnitine O-palmitoyltransferase 2, mitochondrial (Cpt2, P52825)

## Metabolites
(2E)-Hexadecenoyl-CoA; (2E)-Octadecenoyl-CoA; (2E)-Tetradecenoyl-CoA; (S)-Hydroxyoctadecanoyl-CoA; 3-Hydroxyhexadecanoyl-CoA; 3-Hydroxytetradecanoyl-CoA; 3-Oxohexadecanoyl-CoA; 3-Oxooctadecanoyl-CoA; 3-Oxotetradecanoyl-CoA; Acetyl-CoA; Adenosine monophosphate; Adenosine triphosphate; Coenzyme A; Hydrogen Ion; L-Carnitine; Lauroyl-CoA; NAD; NADH; Palmityl-CoA; Pyrophosphate; Reduced electron-transfer flavoprotein; Stearic acid; Stearoyl-CoA; Stearoylcarnitine; Tetradecanoyl-CoA; Water; electron-transfer flavoprotein

## Description
Fatty acids and their CoA byproducts can be found in many places in the body, playing major roles in many basic functions of the body. These include signalling roles, energy creation roles and enzyme regulation. Beta-oxidation is a process that occurs in the peroxisomes and in the mitochondria, although this pathway is focused on the mitochondrial piece of that process. Depending on the length of the fatty acid, beta-oxidation will either begin in the peroxisomes or the mitochondria. Very long chain fatty acids, fatty acids that consist of more than 22 carbons, can be reduced in the peroxisome where they become octanyl-CoA before moving to the mitochondria for the rest of the oxidation process. Stearoylcarnitine is transported by a mitochondrial carnitine/acylcarnitine carrier protein into the mitochondrial matrix, where it is converted to stearoyl-CoA through the enzyme carnitine o-palmitoyltransferase 2. Stearoyl-CoA then is catalyzed into (2E)-octadecenoyl-CoA by the enzyme long-chain specific acyl-CoA dehydrogenase. Then, enoyl-CoA hydratase converts (2E)-octadecenoyl-CoA into (s)-hydroxyoctadecanoyl-CoA. The pathway continues as hydroxyacyl-coenzyme A dehydrogenase cleaves (s)-hydroxyoctadecanoyl-CoA into 3-oxooctadecanoyl-CoA. 3-oxooctadecanoyl-CoA then uses 3-ketoacyl-CoA thiolase to create acetyl-CoA (necessary for the citric acid cycle) and uses trifunctional enzyme subunits alpha and beta to create palmityl-CoA. This palmityl-CoA is then converted by long-chain specific acyl-CoA dehydrogenase to (2E)-hexadecenoyl-CoA. Enoyl-CoA then converts (2E)-hexadecenoyl-CoA to 3-hydroxyhexadecanoyl-CoA, which is then turned into 3-oxohexadecanoyl-CoA by the enzyme hydroxyacyl-coenzyme A dehydrogenase. 3-ketoacyl-CoA thiolase then creates acetyl-CoA with the help of trifunctional enzyme subunits alpha and beta, which also produce tetradecanoyl-CoA from 3-oxohexadecanoyl-CoA. Long-chain specific acyl-CoA dehydrogenase then converts tetradecanoyl-CoA to (2E)-tetradecenoyl-CoA. (2E)-tetradecenoyl-CoA is then converted by the enzyme enoyl-CoA hydratase into 3-hydroxytetradecanoyl-CoA, which then creates 3-oxotetradecanoyl-CoA through the enzyme hydroxyacyl-coenzyme A dehydrogenase. Finally, the 3 enzymes 3-ketoacyl-coA thiolase, trifunctional enzyme subunit alpha and trifunctional enzyme subunit beta convert 3-oxotetradecanoyl-CoA into acetyl-CoA and lauroyl-CoA which can then be beta-oxidized as medium chain saturated fatty acids.

## References
PMID 17028011, PMID 8973539, PMID 8685242

Pathway: Mitochondrial Beta-Oxidation of Long Chain Saturated Fatty Acids (SMP0063639, PW064617)